UMP biosynthesis via salvage pathway in Kazachstania africana CBS 2517

Class: Pyrimidine metabolism. Proteins placed by automatic annotation (unreviewed entries).

Sub-pathway: UMP from uridine
Step 1 of 1: uridine/cytidine kinase (EC 2.7.1.48). Genes: KAFR0F00860 (KAFR_0F00860, H2AWD3)
  uridine + ATP = UMP + ADP + H(+) [RHEA:16825]
  cytidine + ATP = CMP + ADP + H(+) [RHEA:24674]
